Organism: Homo sapiens

Components:
1. EPHB3 (Ephrin type-B receptor 3, UniProt P54753)
2. LIPH (Lipase member H, UniProt Q8WWY8)

hu.MAP: huMAP3_11641.1
Evidence: machine learning method evidence used in automatic assertion (ECO:0008004)

Complex: Predicted complex EPHB3-LIPH
Complex Portal accession: CPX-23446